Pathway: Ascorbate and aldarate metabolism - Flavobacterium kingsejongi
KEGG pathway fki00053
Organism: Flavobacterium kingsejongi (Prokaryotes > Bacteria > Bacteroidota > Flavobacterium)
Projected from a reference pathway through KEGG orthologs, so not all of it need apply to this organism.
Class: Metabolism > Carbohydrate metabolism

Reactions:
UDP-glucose => UDP-glucuronate. UDP-glucose + H2O + 2 NAD+ <=> UDP-glucuronate + 2 NADH + 2 H+ (R00286, EC 1.1.1.22). Catalysed by UDPglucose 6-dehydrogenase: FK004_08955.
L-Galactose => L-Galactono-1,4-lactone. L-Galactose + NAD+ <=> L-Galactono-1,4-lactone + NADH + H+ (R07675, EC 1.1.1.122). Catalysed by D-threo-aldose 1-dehydrogenase: FK004_07985.
D-Glucuronolactone <=> D-Glucarate. D-Glucuronolactone + NAD+ + 2 H2O <=> D-Glucarate + NADH + H+ (R02957, EC 1.2.1.3). Catalysed by aldehyde dehydrogenase (NAD+): FK004_15620.
2,5-Dioxopentanoate <=> 2-Oxoglutarate. 2,5-Dioxopentanoate + NADP+ + H2O <=> 2-Oxoglutarate + NADPH + H+ (R00264, EC 1.2.1.3). Catalysed by aldehyde dehydrogenase (NAD+): FK004_15620.
